# Glycerolipid metabolism - Salegentibacter mishustinae
KEGG pathway smis00561
Organism: Salegentibacter mishustinae (Prokaryotes > Bacteria > Bacteroidota > Salegentibacter)
Derived from the reference map by orthology, which does not show that the pathway is active here.
Class: Metabolism > Lipid metabolism

[Reactions]
* 1-Acyl-sn-glycerol 3-phosphate => Phosphatidate. Phosphatidate + CoA <=> 1-Acyl-sn-glycerol 3-phosphate + Acyl-CoA (R02241, EC 2.3.1.51). Catalysed by 1-acyl-sn-glycerol-3-phosphate acyltransferase: LDL76_05630, LDL76_05825.
* 1,2-Diacyl-sn-glycerol => Phosphatidate. ATP + 1,2-Diacyl-sn-glycerol <=> ADP + Phosphatidate (R02240, EC 2.7.1.107). Catalysed by diacylglycerol kinase (ATP): LDL76_11485.
* D-Glyceraldehyde <=> D-Glycerate. D-Glyceraldehyde + NAD+ + H2O <=> D-Glycerate + NADH + H+ (R01752, EC 1.2.1.3). Catalysed by aldehyde dehydrogenase (NAD+): LDL76_00215.
* Glycerol <=> D-Glyceraldehyde. Glycerol + NADP+ <=> D-Glyceraldehyde + NADPH + H+ (R01041, EC 1.1.1.2). Catalysed by alcohol dehydrogenase (NADP+): LDL76_11840; alcohol dehydrogenase (NADP+): LDL76_17160.

[Compounds on the reference map, across all species]
UDP-glucose; Acyl-CoA; sn-Glycerol 3-phosphate; D-Glucose 1-phosphate; Glycerone phosphate; Glycerol; Fatty acid; Acyl-[acyl-carrier protein]; Glycerone; 3-Phospho-D-glycerate; D-Glycerate; Phosphatidate; Triacylglycerol; D-Glyceraldehyde; 2-Phospho-D-glycerate; 1,2-Diacyl-sn-glycerol; 1-Acyl-sn-glycerol 3-phosphate; 3-Hydroxypropanal; 1-Acylglycerol; Acyl phosphate; Propane-1,3-diol; 1,2-Diacyl-3-beta-D-galactosyl-sn-glycerol; 3-D-Glucosyl-1,2-diacylglycerol; 2-Acyl-3-O-(beta-D-galactosyl)-sn-glycerol; 1,2-Diacyl-3-[3-(alpha-D-N-acetylneuraminyl)-beta-D-galactosyl]-sn-glycerol; 3-beta-D-Galactosyl-sn-glycerol; Digalactosyl-diacylglycerol; Acyl1-monogalactosyl-diacylglycerol; Diglucosyldiacylglycerol; Glycerophosphoglycoglycerolipid; Lipoteichoic acid; 1,2-Diacyl-3-alpha-D-glucosyl-sn-glycerol; alpha-Kojibiosyldiacylglycerol; UDP-6-sulfoquinovose; Sulfoquinovosyldiacylglycerol; Glycerophosphoglycoglycerolipid; Lipoteichoic acid; 1,2-Diacyl-3-O-[beta-D-galactosyl-(1->6)-beta-D-galactosyl]-sn-glycerol

[Related pathways]
* Glycolysis / Gluconeogenesis; Fatty acid degradation; Glycerophospholipid metabolism
